Redox homeostasis > thiol-based redox regulation > thioredoxin reductase activities > ferredoxin-dependent thioredoxin reductase (FTR) complex > subunit beta
Carpinus fangiana, MapMan bin assignment (PLAZA 5.0)

Identifier: 10.4.1.2.2
Parent bin: Redox homeostasis > thiol-based redox regulation > thioredoxin reductase activities > ferredoxin-dependent thioredoxin reductase (FTR) complex

Genes assigned to this bin (1):
- Cfa007472
